Fatty Acid Degradation in Palaeococcus pacificus DY20341
Subsystem of KBase model GCF_000725425.1, a genome-scale metabolic model of Palaeococcus pacificus DY20341. It holds 4 reactions.
The model file names no subsystems; reactions are grouped by the subsystem or pathway that their identifiers have in BiGG, VMH, KEGG or MetaCyc, so a group may be only a fragment of its pathway.

1. Acetyl-CoA:acetyl-CoA C-acetyltransferase (rxn00178_c0), EC 2.3.1.9
   2 Acetyl-CoA => CoA + Acetoacetyl-CoA  (cytosol)

2. Fatty acid oxidation (double bond on odd num. carbon), peroxisomal (rxn09469_c0)
   7 NADH + 8 Acetyl-CoA + 6 H2O2 + 8 H+ => 7 H2O + 7 NAD + 6 O2 + 7 CoA + Hexadecenoyl-CoA  (cytosol)

3. Fatty acid oxidation (double bond on odd num. carbon), peroxisomal (rxn09467_c0)
   8 NADH + 9 Acetyl-CoA + 7 H2O2 + 9 H+ => 8 H2O + 8 NAD + 7 O2 + 8 CoA + Octadecenoyl-CoA  (cytosol)

4. Fatty acid oxidation (double bond on odd num. carbon), peroxisomal (rxn09471_c0)
   6 NADH + 7 Acetyl-CoA + 5 H2O2 + 7 H+ => 6 H2O + 6 NAD + 5 O2 + 6 CoA + Tetradecenoyl-CoA  (cytosol)